# Fatty acid biosynthesis - Rhizobium anhuiense bv. trifolii
KEGG pathway raw00061
Organism: Rhizobium anhuiense bv. trifolii (Prokaryotes > Bacteria > Alphaproteobacteria > Rhizobium)
The steps and any description are KEGG's general ones. This genome's genes are matched to them by orthology.
Class: Metabolism > Lipid metabolism

## Fatty acid biosynthesis, elongation (module M00083, complete in this genome)
1. Acetyl-[acyl-carrier protein] + Malonyl-[acyl-carrier protein] => Acetoacetyl-[acp]. Acetyl-[acyl-carrier protein] + Malonyl-[acyl-carrier protein] <=> Acetoacetyl-[acp] + CO2 + Acyl-carrier protein (R04355, EC 2.3.1.179, 2.3.1.41). Catalysed by 3-oxoacyl-[acyl-carrier-protein] synthase I: fabB (NE851_10555); 3-oxoacyl-[acyl-carrier-protein] synthase II: fabF (NE851_17540), fabF (NE851_20910), NE851_23020, NE851_23025.
2. Acetoacetyl-[acp] <=> (3R)-3-Hydroxybutanoyl-[acyl-carrier protein]. (3R)-3-Hydroxybutanoyl-[acyl-carrier protein] + NADP+ <=> Acetoacetyl-[acp] + NADPH + H+ (R04533, EC 1.1.1.100). Catalysed by 3-oxoacyl-[acyl-carrier protein] reductase: NE851_01345, fabG (NE851_02710), NE851_03430, NE851_04505, NE851_15640, NE851_16900, fabG (NE851_17530), NE851_28475, NE851_31280, NE851_33555, NE851_34055.
3. (3R)-3-Hydroxybutanoyl-[acyl-carrier protein] <=> But-2-enoyl-[acyl-carrier protein]. (3R)-3-Hydroxybutanoyl-[acyl-carrier protein] <=> But-2-enoyl-[acyl-carrier protein] + H2O (R04428, EC 4.2.1.59). Catalysed by 3-hydroxyacyl-[acyl-carrier protein] dehydratase / trans-2-decenoyl-[acyl-carrier protein] isomerase: fabA (NE851_10550); 3-hydroxyacyl-[acyl-carrier-protein] dehydratase: fabZ (NE851_20110), NE851_23030, fabZ (NE851_32650).
4. But-2-enoyl-[acyl-carrier protein] <=> Butyryl-[acp]. Butyryl-[acp] + NAD+ <=> But-2-enoyl-[acyl-carrier protein] + NADH + H+ (R04429, EC 1.3.1.9). Catalysed by enoyl-[acyl-carrier protein] reductase I: fabI (NE851_10560), fabI (NE851_14940). Alternatively: Butyryl-[acp] + NADP+ <=> But-2-enoyl-[acyl-carrier protein] + NADPH + H+ (R04430, EC 1.3.1.10). Catalysed by enoyl-[acyl-carrier protein] reductase I: fabI.
5. Butyryl-[acp] + Malonyl-[acyl-carrier protein] => 3-Oxohexanoyl-[acp]. Butyryl-[acp] + Malonyl-[acyl-carrier protein] <=> 3-Oxohexanoyl-[acp] + CO2 + Acyl-carrier protein (R04952, EC 2.3.1.179, 2.3.1.41). Catalysed by 3-oxoacyl-[acyl-carrier-protein] synthase I: fabB; 3-oxoacyl-[acyl-carrier-protein] synthase II: fabF, NE851_23020, NE851_23025.
6. 3-Oxohexanoyl-[acp] <=> (3R)-3-Hydroxyhexanoyl-[acyl-carrier protein]. (3R)-3-Hydroxyhexanoyl-[acyl-carrier protein] + NADP+ <=> 3-Oxohexanoyl-[acp] + NADPH + H+ (R04953, EC 1.1.1.100). Catalysed by 3-oxoacyl-[acyl-carrier protein] reductase: NE851_01345, fabG, NE851_03430, NE851_04505, NE851_15640, NE851_16900, NE851_28475, NE851_31280, NE851_33555, NE851_34055.
7. (3R)-3-Hydroxyhexanoyl-[acyl-carrier protein] <=> trans-Hex-2-enoyl-[acp]. (3R)-3-Hydroxyhexanoyl-[acyl-carrier protein] <=> trans-Hex-2-enoyl-[acp] + H2O (R04954, EC 4.2.1.59). Catalysed by 3-hydroxyacyl-[acyl-carrier protein] dehydratase / trans-2-decenoyl-[acyl-carrier protein] isomerase: fabA; 3-hydroxyacyl-[acyl-carrier-protein] dehydratase: fabZ, NE851_23030.
8. trans-Hex-2-enoyl-[acp] <=> Hexanoyl-[acp]. Hexanoyl-[acp] + NAD+ <=> trans-Hex-2-enoyl-[acp] + NADH + H+ (R04955, EC 1.3.1.9). Catalysed by enoyl-[acyl-carrier protein] reductase I: fabI. Alternatively: Hexanoyl-[acp] + NADP+ <=> trans-Hex-2-enoyl-[acp] + NADPH + H+ (R04956, EC 1.3.1.10). Catalysed by enoyl-[acyl-carrier protein] reductase I: fabI.
9. Hexanoyl-[acp] + Malonyl-[acyl-carrier protein] => 3-Oxooctanoyl-[acp]. Hexanoyl-[acp] + Malonyl-[acyl-carrier protein] <=> 3-Oxooctanoyl-[acp] + CO2 + Acyl-carrier protein (R04957, EC 2.3.1.179, 2.3.1.41). Catalysed by 3-oxoacyl-[acyl-carrier-protein] synthase I: fabB; 3-oxoacyl-[acyl-carrier-protein] synthase II: fabF, NE851_23020, NE851_23025.
10. 3-Oxooctanoyl-[acp] <=> (3R)-3-Hydroxyoctanoyl-[acyl-carrier protein]. (3R)-3-Hydroxyoctanoyl-[acyl-carrier protein] + NADP+ <=> 3-Oxooctanoyl-[acp] + NADPH + H+ (R04536, EC 1.1.1.100). Catalysed by 3-oxoacyl-[acyl-carrier protein] reductase: NE851_01345, fabG, NE851_03430, NE851_04505, NE851_15640, NE851_16900, NE851_28475, NE851_31280, NE851_33555, NE851_34055.
11. (3R)-3-Hydroxyoctanoyl-[acyl-carrier protein] <=> trans-Oct-2-enoyl-[acp]. (3R)-3-Hydroxyoctanoyl-[acyl-carrier protein] <=> trans-Oct-2-enoyl-[acp] + H2O (R04537, EC 4.2.1.59). Catalysed by 3-hydroxyacyl-[acyl-carrier protein] dehydratase / trans-2-decenoyl-[acyl-carrier protein] isomerase: fabA; 3-hydroxyacyl-[acyl-carrier-protein] dehydratase: fabZ, NE851_23030.
12. trans-Oct-2-enoyl-[acp] <=> Octanoyl-[acp]. Octanoyl-[acp] + NAD+ <=> trans-Oct-2-enoyl-[acp] + NADH + H+ (R04958, EC 1.3.1.9). Catalysed by enoyl-[acyl-carrier protein] reductase I: fabI. Alternatively: Octanoyl-[acp] + NADP+ <=> trans-Oct-2-enoyl-[acp] + NADPH + H+ (R04959, EC 1.3.1.10). Catalysed by enoyl-[acyl-carrier protein] reductase I: fabI.
13. Octanoyl-[acp] + Malonyl-[acyl-carrier protein] => 3-Oxodecanoyl-[acp]. Octanoyl-[acp] + Malonyl-[acyl-carrier protein] <=> 3-Oxodecanoyl-[acp] + CO2 + Acyl-carrier protein (R04960, EC 2.3.1.179, 2.3.1.41). Catalysed by 3-oxoacyl-[acyl-carrier-protein] synthase I: fabB; 3-oxoacyl-[acyl-carrier-protein] synthase II: fabF, NE851_23020, NE851_23025.
14. 3-Oxodecanoyl-[acp] <=> (3R)-3-Hydroxydecanoyl-[acyl-carrier protein]. (3R)-3-Hydroxydecanoyl-[acyl-carrier protein] + NADP+ <=> 3-Oxodecanoyl-[acp] + NADPH (R04534, EC 1.1.1.100). Catalysed by 3-oxoacyl-[acyl-carrier protein] reductase: NE851_01345, fabG, NE851_03430, NE851_04505, NE851_15640, NE851_16900, NE851_28475, NE851_31280, NE851_33555, NE851_34055.
15. (3R)-3-Hydroxydecanoyl-[acyl-carrier protein] <=> trans-Dec-2-enoyl-[acp]. (3R)-3-Hydroxydecanoyl-[acyl-carrier protein] <=> trans-Dec-2-enoyl-[acp] + H2O (R04535, EC 4.2.1.59). Catalysed by 3-hydroxyacyl-[acyl-carrier protein] dehydratase / trans-2-decenoyl-[acyl-carrier protein] isomerase: fabA; 3-hydroxyacyl-[acyl-carrier-protein] dehydratase: fabZ, NE851_23030.
16. trans-Dec-2-enoyl-[acp] <=> Decanoyl-[acp]. Decanoyl-[acp] + NAD+ <=> trans-Dec-2-enoyl-[acp] + NADH + H+ (R04961, EC 1.3.1.9). Catalysed by enoyl-[acyl-carrier protein] reductase I: fabI. Alternatively: Decanoyl-[acp] + NADP+ <=> trans-Dec-2-enoyl-[acp] + NADPH + H+ (R04962, EC 1.3.1.10). Catalysed by enoyl-[acyl-carrier protein] reductase I: fabI.
17. Decanoyl-[acp] + Malonyl-[acyl-carrier protein] => 3-Oxododecanoyl-[acp]. Decanoyl-[acp] + Malonyl-[acyl-carrier protein] <=> 3-Oxododecanoyl-[acp] + CO2 + Acyl-carrier protein (R04963, EC 2.3.1.179, 2.3.1.41). Catalysed by 3-oxoacyl-[acyl-carrier-protein] synthase I: fabB; 3-oxoacyl-[acyl-carrier-protein] synthase II: fabF, NE851_23020, NE851_23025.
18. 3-Oxododecanoyl-[acp] <=> (3R)-3-Hydroxydodecanoyl-[acyl-carrier protein]. (3R)-3-Hydroxydodecanoyl-[acyl-carrier protein] + NADP+ <=> 3-Oxododecanoyl-[acp] + NADPH + H+ (R04964, EC 1.1.1.100). Catalysed by 3-oxoacyl-[acyl-carrier protein] reductase: NE851_01345, fabG, NE851_03430, NE851_04505, NE851_15640, NE851_16900, NE851_28475, NE851_31280, NE851_33555, NE851_34055.
19. (3R)-3-Hydroxydodecanoyl-[acyl-carrier protein] <=> trans-Dodec-2-enoyl-[acp]. (3R)-3-Hydroxydodecanoyl-[acyl-carrier protein] <=> trans-Dodec-2-enoyl-[acp] + H2O (R04965, EC 4.2.1.59). Catalysed by 3-hydroxyacyl-[acyl-carrier protein] dehydratase / trans-2-decenoyl-[acyl-carrier protein] isomerase: fabA; 3-hydroxyacyl-[acyl-carrier-protein] dehydratase: fabZ, NE851_23030.
20. trans-Dodec-2-enoyl-[acp] <=> Dodecanoyl-[acyl-carrier protein]. Dodecanoyl-[acyl-carrier protein] + NAD+ <=> trans-Dodec-2-enoyl-[acp] + NADH + H+ (R04724, EC 1.3.1.9). Catalysed by enoyl-[acyl-carrier protein] reductase I: fabI. Alternatively: Dodecanoyl-[acyl-carrier protein] + NADP+ <=> trans-Dodec-2-enoyl-[acp] + NADPH + H+ (R04725, EC 1.3.1.10). Catalysed by enoyl-[acyl-carrier protein] reductase I: fabI.
21. Dodecanoyl-[acyl-carrier protein] + Malonyl-[acyl-carrier protein] => 3-Oxotetradecanoyl-[acp]. Dodecanoyl-[acyl-carrier protein] + Malonyl-[acyl-carrier protein] <=> 3-Oxotetradecanoyl-[acp] + CO2 + Acyl-carrier protein (R04726, EC 2.3.1.179, 2.3.1.41). Catalysed by 3-oxoacyl-[acyl-carrier-protein] synthase I: fabB; 3-oxoacyl-[acyl-carrier-protein] synthase II: fabF, NE851_23020, NE851_23025.
22. 3-Oxotetradecanoyl-[acp] <=> (3R)-3-Hydroxytetradecanoyl-[acyl-carrier protein]. (3R)-3-Hydroxytetradecanoyl-[acyl-carrier protein] + NADP+ <=> 3-Oxotetradecanoyl-[acp] + NADPH + H+ (R04566, EC 1.1.1.100). Catalysed by 3-oxoacyl-[acyl-carrier protein] reductase: NE851_01345, fabG, NE851_03430, NE851_04505, NE851_15640, NE851_16900, NE851_28475, NE851_31280, NE851_33555, NE851_34055.
23. (3R)-3-Hydroxytetradecanoyl-[acyl-carrier protein] <=> trans-Tetradec-2-enoyl-[acp]. (3R)-3-Hydroxytetradecanoyl-[acyl-carrier protein] <=> trans-Tetradec-2-enoyl-[acp] + H2O (R04568, EC 4.2.1.59). Catalysed by 3-hydroxyacyl-[acyl-carrier protein] dehydratase / trans-2-decenoyl-[acyl-carrier protein] isomerase: fabA; 3-hydroxyacyl-[acyl-carrier-protein] dehydratase: fabZ, NE851_23030.
24. trans-Tetradec-2-enoyl-[acp] <=> Tetradecanoyl-[acp]. Tetradecanoyl-[acp] + NAD+ <=> trans-Tetradec-2-enoyl-[acp] + NADH + H+ (R04966, EC 1.3.1.9). Catalysed by enoyl-[acyl-carrier protein] reductase I: fabI. Alternatively: Tetradecanoyl-[acp] + NADP+ <=> trans-Tetradec-2-enoyl-[acp] + NADPH + H+ (R04967, EC 1.3.1.10). Catalysed by enoyl-[acyl-carrier protein] reductase I: fabI.
25. Tetradecanoyl-[acp] + Malonyl-[acyl-carrier protein] => 3-Oxohexadecanoyl-[acp]. Tetradecanoyl-[acp] + Malonyl-[acyl-carrier protein] <=> 3-Oxohexadecanoyl-[acp] + CO2 + Acyl-carrier protein (R04968, EC 2.3.1.179, 2.3.1.41). Catalysed by 3-oxoacyl-[acyl-carrier-protein] synthase I: fabB; 3-oxoacyl-[acyl-carrier-protein] synthase II: fabF, NE851_23020, NE851_23025.
26. 3-Oxohexadecanoyl-[acp] <=> (3R)-3-Hydroxypalmitoyl-[acyl-carrier protein]. (3R)-3-Hydroxypalmitoyl-[acyl-carrier protein] + NADP+ <=> 3-Oxohexadecanoyl-[acp] + NADPH + H+ (R04543, EC 1.1.1.100). Catalysed by 3-oxoacyl-[acyl-carrier protein] reductase: NE851_01345, fabG, NE851_03430, NE851_04505, NE851_15640, NE851_16900, NE851_28475, NE851_31280, NE851_33555, NE851_34055.
27. (3R)-3-Hydroxypalmitoyl-[acyl-carrier protein] <=> trans-Hexadec-2-enoyl-[acp]. (3R)-3-Hydroxypalmitoyl-[acyl-carrier protein] <=> trans-Hexadec-2-enoyl-[acp] + H2O (R04544, EC 4.2.1.59). Catalysed by 3-hydroxyacyl-[acyl-carrier protein] dehydratase / trans-2-decenoyl-[acyl-carrier protein] isomerase: fabA; 3-hydroxyacyl-[acyl-carrier-protein] dehydratase: fabZ, NE851_23030.
28. trans-Hexadec-2-enoyl-[acp] <=> Hexadecanoyl-[acp]. Hexadecanoyl-[acp] + NAD+ <=> trans-Hexadec-2-enoyl-[acp] + NADH + H+ (R04969, EC 1.3.1.9). Catalysed by enoyl-[acyl-carrier protein] reductase I: fabI. Alternatively: Hexadecanoyl-[acp] + NADP+ <=> trans-Hexadec-2-enoyl-[acp] + NADPH + H+ (R04970, EC 1.3.1.10). Catalysed by enoyl-[acyl-carrier protein] reductase I: fabI.

## Fatty acid biosynthesis, initiation (module M00082, complete in this genome)
1. Acetyl-CoA <=> Malonyl-CoA. ATP + Acetyl-CoA + HCO3- <=> ADP + Orthophosphate + Malonyl-CoA (R00742, EC 6.4.1.2). Catalysed by acetyl-CoA carboxylase, biotin carboxylase subunit: NE851_06800, accC (NE851_19805); acetyl-CoA carboxylase carboxyl transferase subunit alpha: NE851_31065; acetyl-CoA carboxylase carboxyl transferase subunit beta: accD (NE851_09845); acetyl-CoA carboxylase biotin carboxyl carrier protein: NE851_06805, accB (NE851_19810).
2. Malonyl-CoA => Malonyl-[acyl-carrier protein]. Malonyl-CoA + Acyl-carrier protein <=> CoA + Malonyl-[acyl-carrier protein] (R01626, EC 2.3.1.39). Catalysed by [acyl-carrier-protein] S-malonyltransferase: fabD (NE851_17525).
3. From the substrate of step 1: Acetyl-CoA => Acetyl-[acyl-carrier protein]. Reaction R01624. No gene is listed for this step.
4. Acetyl-[acyl-carrier protein] + Malonyl-[acyl-carrier protein] => Acetoacetyl-[acp]. Reaction R04355 (fabB, fabF, NE851_23020, NE851_23025), as in step 1 of module M00083.
* Alternative to steps 3-4: Acetyl-CoA + Malonyl-[acyl-carrier protein] => Acetoacetyl-[acp]. Acetyl-CoA + Malonyl-[acyl-carrier protein] <=> Acetoacetyl-[acp] + CoA + CO2 (R10707, EC 2.3.1.180). Catalysed by 3-oxoacyl-[acyl-carrier-protein] synthase III: NE851_01045, NE851_17955.

## Further reactions
* Hexadecanoic acid => Palmitoyl-CoA. ATP + Hexadecanoic acid + CoA <=> AMP + Palmitoyl-CoA + Diphosphate (R01280, EC 6.2.1.3). Catalysed by long-chain-fatty-acid---CoA ligase: NE851_12495.
* Acyl-[acyl-carrier protein] + Malonyl-[acyl-carrier protein] => 3-Oxoacyl-[acyl-carrier protein]. Acyl-[acyl-carrier protein] + Malonyl-[acyl-carrier protein] <=> 3-Oxoacyl-[acyl-carrier protein] + CO2 + Acyl-carrier protein (R02768, EC 2.3.1.179, 2.3.1.41). Catalysed by 3-oxoacyl-[acyl-carrier-protein] synthase I: fabB; 3-oxoacyl-[acyl-carrier-protein] synthase II: fabF, NE851_23020, NE851_23025.
* 3-Oxoacyl-[acyl-carrier protein] <=> (3R)-3-Hydroxyacyl-[acyl-carrier protein]. (3R)-3-Hydroxyacyl-[acyl-carrier protein] + NADP+ <=> 3-Oxoacyl-[acyl-carrier protein] + NADPH + H+ (R02767, EC 1.1.1.100). Catalysed by 3-oxoacyl-[acyl-carrier protein] reductase: NE851_01345, fabG, NE851_03430, NE851_04505, NE851_15640, NE851_16900, NE851_28475, NE851_31280, NE851_33555, NE851_34055.
* (3R)-3-Hydroxyacyl-[acyl-carrier protein] <=> trans-2,3-Dehydroacyl-[acyl-carrier protein]. (3R)-3-Hydroxyacyl-[acyl-carrier protein] <=> trans-2,3-Dehydroacyl-[acyl-carrier protein] + H2O (R10208, EC 4.2.1.59). Catalysed by 3-hydroxyacyl-[acyl-carrier protein] dehydratase / trans-2-decenoyl-[acyl-carrier protein] isomerase: fabA; 3-hydroxyacyl-[acyl-carrier-protein] dehydratase: fabZ, NE851_23030.
* trans-2,3-Dehydroacyl-[acyl-carrier protein] <=> Acyl-[acyl-carrier protein]. Acyl-[acyl-carrier protein] + NAD+ <=> trans-2,3-Dehydroacyl-[acyl-carrier protein] + NADH + H+ (R01403, EC 1.3.1.9). Catalysed by enoyl-[acyl-carrier protein] reductase I: fabI.
* trans-2,3-Dehydroacyl-[acyl-carrier protein] <=> Acyl-[acyl-carrier protein]. Acyl-[acyl-carrier protein] + NADP+ <=> trans-2,3-Dehydroacyl-[acyl-carrier protein] + NADPH + H+ (R01404, EC 1.3.1.10). Catalysed by enoyl-[acyl-carrier protein] reductase I: fabI.
* Hexadecanoyl-[acp] + Malonyl-[acyl-carrier protein] => 3-Oxostearoyl-[acp]. Hexadecanoyl-[acp] + Malonyl-[acyl-carrier protein] <=> 3-Oxostearoyl-[acp] + Acyl-carrier protein + CO2 (R07762, EC 2.3.1.179, 2.3.1.41). Catalysed by 3-oxoacyl-[acyl-carrier-protein] synthase I: fabB; 3-oxoacyl-[acyl-carrier-protein] synthase II: fabF, NE851_23020, NE851_23025.
* 3-Oxostearoyl-[acp] <=> (3R)-3-Hydroxyoctadecanoyl-[acyl-carrier protein]. 3-Oxostearoyl-[acp] + NADPH + H+ <=> (3R)-3-Hydroxyoctadecanoyl-[acyl-carrier protein] + NADP+ (R07763, EC 1.1.1.100). Catalysed by 3-oxoacyl-[acyl-carrier protein] reductase: NE851_01345, fabG, NE851_03430, NE851_04505, NE851_15640, NE851_16900, NE851_28475, NE851_31280, NE851_33555, NE851_34055.
* (3R)-3-Hydroxyoctadecanoyl-[acyl-carrier protein] <=> (2E)-Octadecenoyl-[acp]. (3R)-3-Hydroxyoctadecanoyl-[acyl-carrier protein] <=> (2E)-Octadecenoyl-[acp] + H2O (R07764, EC 2.3.1.-, 4.2.1.-). Catalysed by 3-hydroxyacyl-[acyl-carrier-protein] dehydratase: fabZ, NE851_23030.
* (2E)-Octadecenoyl-[acp] <=> Octadecanoyl-[acyl-carrier protein]. (2E)-Octadecenoyl-[acp] + NADH + H+ <=> Octadecanoyl-[acyl-carrier protein] + NAD+ (R07765, EC 1.3.1.9). Catalysed by enoyl-[acyl-carrier protein] reductase I: fabI.
* trans-Dec-2-enoyl-[acp] <=> cis-Dec-3-enoyl-[acp] (R07639, EC 5.3.3.14). Catalysed by 3-hydroxyacyl-[acyl-carrier protein] dehydratase / trans-2-decenoyl-[acyl-carrier protein] isomerase: fabA.
* Long-chain fatty acid => Long-chain acyl-CoA. ATP + Long-chain fatty acid + CoA <=> AMP + Diphosphate + Long-chain acyl-CoA (R00390, EC 6.2.1.3). Catalysed by long-chain-fatty-acid---CoA ligase: NE851_12495.

## Other genes on the map
* NE851_17535: acyl carrier protein [K02078]

## Modules complete in this genome
* beta-Oxidation, acyl-CoA synthesis (M00086)
* Fatty acid biosynthesis, initiation (M00082)
* Fatty acid biosynthesis, elongation (M00083)
